Organism: Streptomyces klenkii. Proteins placed by automatic annotation (unreviewed entries).

Sub-pathway: L-threonine from L-aspartate
Step 1 of 5: aspartate kinase (EC 2.7.2.4). Genes: D7231_12190 (A0A3B0BLS0)
  L-aspartate + ATP = 4-phospho-L-aspartate + ADP [RHEA:23776]
Step 2 of 5: aspartate-semialdehyde dehydrogenase (EC 1.2.1.11). Genes: asd (D7231_29500, A0A3B0ATL1), asd (D7231_12195, A0A3B0BQ82)
  L-aspartate 4-semialdehyde + phosphate + NADP(+) = 4-phospho-L-aspartate + NADPH + H(+) [RHEA:24284]
Step 3 of 5: homoserine dehydrogenase (EC 1.1.1.3). Genes: D7231_05230 (A0A3B0BWT9)
  L-homoserine + NAD(+) = L-aspartate 4-semialdehyde + NADH + H(+) [RHEA:15757]
  L-homoserine + NADP(+) = L-aspartate 4-semialdehyde + NADPH + H(+) [RHEA:15761]
Step 4 of 5: homoserine kinase (EC 2.7.1.39). Genes: thrB (D7231_05240, A0A3B0BW56)
  L-homoserine + ATP = O-phospho-L-homoserine + ADP + H(+) [RHEA:13985]
Step 5 of 5: threonine synthase (EC 4.2.3.1). Genes: D7231_05235 (A0A3B0BVM6)
  O-phospho-L-homoserine + H2O = L-threonine + phosphate [RHEA:10840]

Pathway: L-threonine biosynthesis (amino-acid biosynthesis) in Streptomyces klenkii.
